A KEGG organism pathway
Organism: Mycolicibacterium fallax (Prokaryotes > Bacteria > Actinomycetota > Mycolicibacterium)
Derived from the reference map by orthology, which does not show that the pathway is active here.

Genes:
ppiA (MFAL_27440): peptidyl-prolyl cis-trans isomerase [K03767; EC 5.2.1.8]

Name of this pathway: Viral life cycle - HIV-1 - Mycolicibacterium fallax
KEGG pathway mfx03250
Class: Genetic Information Processing > Information processing in viruses
